One subsystem of 38626 (GEMsforTrophicLevels), a genome-scale metabolic model of Phascolarctos cinereus: 16 reactions and 29 genes.

1. HMR 7197
   [protein] + serine → [protein]-L-serine + H2O  (cytosol)

2. HMR_7436, EC 2.4.1.41
   [protein]-L-serine + UDP-N-acetyl-D-galactosamine → H+ + Tn-antigen + UDP  (Golgi apparatus)
   Genes: GALNT12 or GALNT5 or GALNT3 or GALNT14 or GALNT16 or GALNT17 or GALNT2 or GALNT11 or ENSPCIG00000015323 or GALNT9 or GALNT1 or GALNT13 or GALNT10 or GALNT18 or GALNT15 or ENSPCIG00000031718

3. HMR_7174, EC 2.4.1.147
   Tn-antigen + UDP-N-acetylglucosamine → core 3 + H+ + UDP  (Golgi apparatus)
   Genes: LOC110214339 or LOC110214167 or ENSPCIG00000033447 or LOC110214381

4. HMR_7175, EC 2.4.1.148
   core 3 + UDP-N-acetylglucosamine → core 4 + H+ + UDP  (Golgi apparatus)
   Genes: GCNT3 or LOC110214339 or LOC110214167 or ENSPCIG00000033447 or LOC110214381

5. Beta-1, 3-Galactosyl-O-Glycosyl-Glycoprotein Beta-1, 6-N-Acetylglucosaminyltransferase, EC 2.4.1.102
   Tn-antigen + UDP-N-acetylglucosamine → G00031 + H+ + UDP  (Golgi apparatus)
   Genes: GCNT3 or GCNT4

6. HMR 7181, EC 2.4.1.-
   G00031 + UDP-galactose → G00032 + H+ + UDP  (Golgi apparatus)
   Genes: B4GALT5

7. HMR_7438, EC 2.4.1.122
   Tn-antigen + UDP-galactose → H+ + T-antigen + UDP  (Golgi apparatus)
   Genes: C1GALT1C1 or C1GALT1

8. HMR_7171, EC 2.4.99.4
   CMP-N-acetylneuraminate + T-antigen → CMP + H+ + sialyl-T antigen  (Golgi apparatus)
   Genes: ST3GAL4 or ST3GAL2 or ST3GAL1

9. HMR_7440, EC 2.4.1.102
   T-antigen + UDP-N-acetylglucosamine → core 2 + H+ + UDP  (Golgi apparatus)
   Genes: GCNT3 or GCNT4

10. HMR_8255, EC 2.4.1.-
   core 2 + UDP-N-acetylglucosamine → glcnac-alpha-1,4-core 2 + H+ + UDP  (Golgi apparatus)
   Genes: A4GNT

11. HMR_8254, EC 2.4.1.-
   T-antigen + UDP-N-acetylglucosamine → glcnac-alpha-1,4-core 1 + H+ + UDP  (Golgi apparatus)
   Genes: A4GNT

12. HMR_8256
   Tn-antigen + UDP-N-acetyl-D-galactosamine → core 5 + H+ + UDP  (Golgi apparatus)

13. HMR_8260
   Tn-antigen + UDP-N-acetyl-D-galactosamine → core 7 + H+ + UDP  (Golgi apparatus)

14. HMR_8261
   Tn-antigen + UDP-galactose → core 8 + H+ + UDP  (Golgi apparatus)

15. HMR_8258
   core 6 + UDP-galactose → F1alpha + H+ + UDP  (Golgi apparatus)

16. Galnac Transferase, Golgi Apparatus, EC 2.4.1.41
   UDP-N-acetyl-D-galactosamine + Protein-Linked Serine Or Threonine Residue (O-Glycosylation Site) → H+ + Tn-antigen + UDP  (Golgi apparatus)
   Genes: GALNT12 or GALNT5 or GALNT3 or GALNT14 or GALNT2 or GALNT11 or ENSPCIG00000015323 or GALNT9 or GALNT1 or GALNT13 or GALNT10 or GALNT15
   Evidence: PMID 10767557, 12417297, 12507512, 12634319, 15147861, 9765313

Genes: ST3GAL4, ST3GAL2, ST3GAL1, LOC110214339, LOC110214167, ENSPCIG00000033447, LOC110214381, GCNT3, GCNT4, B4GALT5, GALNT12, GALNT5, GALNT3, GALNT14, GALNT16, GALNT17, GALNT2, GALNT11, ENSPCIG00000015323, GALNT9, GALNT1, GALNT13, GALNT10, GALNT18, GALNT15, ENSPCIG00000031718, C1GALT1C1, C1GALT1, A4GNT

Subsystem: O-glycan metabolism